PpGpp biosynthesis in Streptomyces kanamyceticus

Class: Purine metabolism. Proteins placed by automatic annotation (unreviewed entries).

Sub-pathway: ppGpp from GTP
Step 1 of 2: GTP diphosphokinase (EC 2.7.6.5). Genes: CP970_36290 (A0A5J6GMM9)
  GTP + ATP = guanosine 3'-diphosphate 5'-triphosphate + AMP [RHEA:22088]
